Organism: Spirosoma sordidisoli. Proteins placed by automatic annotation (unreviewed entries).

Sub-pathway: glycine from L-serine
Step 1 of 1: glycine hydroxymethyltransferase (EC 2.1.2.1). Genes: glyA (EQG79_19365, A0A4Q2UGL7)
  (6R)-5,10-methylene-5,6,7,8-tetrahydrofolate + glycine + H2O = (6S)-5,6,7,8-tetrahydrofolate + L-serine [RHEA:15481]

Pathway: glycine biosynthesis (amino-acid biosynthesis) in Spirosoma sordidisoli.
